1,4-dihydroxy-2-naphthoate biosynthesis in Mycobacterium innocens

Class: Quinol/quinone metabolism. Proteins placed by automatic annotation (unreviewed entries).

Sub-pathway: 1,4-dihydroxy-2-naphthoate from chorismate
Step 2 of 7: 2-succinyl-5-enolpyruvyl-6-hydroxy-3-cyclohexene-1-carboxylic-acid synthase (EC 2.2.1.9). Genes: menD (LAUMK13_00639, A0A498PR35)
  isochorismate + 2-oxoglutarate + H(+) = 5-enolpyruvoyl-6-hydroxy-2-succinyl-cyclohex-3-ene-1-carboxylate + CO2 [RHEA:25593]
Step 4 of 7: o-succinylbenzoate synthase (EC 4.2.1.113). Genes: menC (LAUMK13_00637, A0A498PRJ3)
  (1R,6R)-6-hydroxy-2-succinyl-cyclohexa-2,4-diene-1-carboxylate = 2-succinylbenzoate + H2O [RHEA:10196]
Step 6 of 7: 1,4-dihydroxy-2-naphthoyl-CoA synthase (EC 4.1.3.36). Genes: menB (LAUMK13_00633, A0A498PNU6)
  2-succinylbenzoyl-CoA + H(+) = 1,4-dihydroxy-2-naphthoyl-CoA + H2O [RHEA:26562]
